Mycolic acid biosynthesis in Actinoplanes octamycinicus

Class: Lipid metabolism. Proteins placed by automatic annotation (unreviewed entries).

Member: enoyl-[acyl-carrier-protein] reductase (NADH) (EC 1.3.1.9). Genes: BJY16_003440 (A0A7W7M7Q7)
  a 2,3-saturated acyl-[ACP] + NAD(+) = a (2E)-enoyl-[ACP] + NADH + H(+) [RHEA:10240]
